L-threonine biosynthesis in Candidatus Pantoea soli

Class: Amino-acid biosynthesis. Proteins placed by automatic annotation (unreviewed entries).

Sub-pathway: L-threonine from L-aspartate
Step 1 of 5: aspartate kinase (EC 2.7.2.4). Genes: lysC (D8B20_01145, A0A518X8Q4)
  L-aspartate + ATP = 4-phospho-L-aspartate + ADP [RHEA:23776]
Step 1 of 5: aspartate kinase (EC 2.7.2.4); homoserine dehydrogenase (EC 1.1.1.3). Genes: D8B20_03025 (A0A518X9P5), D8B20_16765 (A0A518XGV2)
  L-aspartate + ATP = 4-phospho-L-aspartate + ADP [RHEA:23776]
  L-homoserine + NAD(+) = L-aspartate 4-semialdehyde + NADH + H(+) [RHEA:15757]
  L-homoserine + NADP(+) = L-aspartate 4-semialdehyde + NADPH + H(+) [RHEA:15761]
Step 2 of 5: aspartate-semialdehyde dehydrogenase (EC 1.2.1.11). Genes: asd (D8B20_01175, A0A518X8S9)
  L-aspartate 4-semialdehyde + phosphate + NADP(+) = 4-phospho-L-aspartate + NADPH + H(+) [RHEA:24284]
Step 4 of 5: homoserine kinase (EC 2.7.1.39). Genes: thrB (D8B20_03030, A0A518XHL9)
  L-homoserine + ATP = O-phospho-L-homoserine + ADP + H(+) [RHEA:13985]
Step 5 of 5: threonine synthase (EC 4.2.3.1). Genes: D8B20_03035 (A0A518X9Q4)
  O-phospho-L-homoserine + H2O = L-threonine + phosphate [RHEA:10840]
